# Valine, leucine and isoleucine biosynthesis - Teleopsis dalmanni (Malaysian stalk-eyed fly)
KEGG pathway tda00290
Organism: Teleopsis dalmanni (Malaysian stalk-eyed fly) (Eukaryotes > Animals > Insects > Diptera)
Derived from the reference map by orthology, which does not show that the pathway is active here.
Class: Metabolism > Amino acid metabolism

## Reactions
3-Methyl-2-oxobutanoic acid => L-Valine. L-Valine + 2-Oxoglutarate <=> 3-Methyl-2-oxobutanoic acid + L-Glutamate (R01214, EC 2.6.1.42). Catalysed by branched-chain amino acid aminotransferase: 119664910, Bcat (119670985).
(S)-3-Methyl-2-oxopentanoic acid => L-Isoleucine. L-Isoleucine + 2-Oxoglutarate <=> (S)-3-Methyl-2-oxopentanoic acid + L-Glutamate (R02199, EC 2.6.1.42). Catalysed by branched-chain amino acid aminotransferase: 119664910, Bcat.
L-Threonine => 2-Oxobutanoate. L-Threonine <=> 2-Oxobutanoate + Ammonia (R00996, EC 4.3.1.19). Catalysed by threonine dehydratase: 119679433, 119685706.
L-Leucine <=> 4-Methyl-2-oxopentanoate. L-Leucine + 2-Oxoglutarate <=> 4-Methyl-2-oxopentanoate + L-Glutamate (R01090, EC 2.6.1.42). Catalysed by branched-chain amino acid aminotransferase: 119664910, Bcat.
